D-Glutamine and D-glutamate metabolism in Terribacillus saccharophilus
Subsystem of KBase model GCF_000725365.1, a genome-scale metabolic model of Terribacillus saccharophilus. It holds 3 reactions and 3 genes.
The model file names no subsystems; reactions are grouped by the subsystem or pathway that their identifiers have in BiGG, VMH, KEGG or MetaCyc, so a group may be only a fragment of its pathway.

- ATP + L-Alanine + UDP-MurNAc → ADP + Phosphate + H+ + UDP-N-acetylmuramoyl-L-alanine in the cytosol. UDP-N-acetylmuramate:L-alanine ligase (ADP-forming) (EC 6.3.2.8), encoded by murC. KEGG R03193.
- ATP + D-Glutamate + UDP-N-acetylmuramoyl-L-alanine → ADP + Phosphate + H+ + UDP-N-acetylmuramoyl-L-alanyl-D-glutamate in the cytosol. UDP-N-acetylmuramoyl-L-alanine:D-glutamate ligase(ADP-forming) (EC 6.3.2.9), encoded by murD. KEGG R02783.
- L-Glutamate ⇌ D-Glutamate in the cytosol. glutamate racemase (EC 5.1.1.3), encoded by racE. KEGG R00260.

Genes: murC, murD, racE